One subsystem of Williamsia_sp__Leaf354_SEED_model (roschlec/phdproject), a genome-scale metabolic model of Williamsia sp. Leaf354: 16 reactions and 18 genes.
The model file names no subsystems; reactions are grouped by the subsystem or pathway that their identifiers have in BiGG, VMH, KEGG or MetaCyc, so a group may be only a fragment of its pathway.

reaction | equation | compartment | EC | gene rule | PMID
Acetyl-CoA:L-homoserine O-acetyltransferase | Acetyl-CoA + L-Homoserine → CoA + O-Acetyl-L-homoserine | cytosol_0 | 2.3.1.31 | fig|1736349.4.peg.3065 or fig|1736349.4.peg.2322 | -
O acetyl L homoserine acetate lyase L homocysteine forming | H2S2O3 + O-Acetyl-L-homoserine + trdrd → Acetate + H+ + Sulfite + Homocysteine + trdox | cytosol_0 | - | fig|1736349.4.peg.1781 or fig|1736349.4.peg.4015 or fig|1736349.4.peg.1782 or fig|1736349.4.peg.3064 | -
3-Mercaptopyruvate:cyanide sulfurtransferase | Sulfite + Mercaptopyruvate ⇌ Pyruvate + H2S2O3 | cytosol_0 | 2.8.1.2 | fig|1736349.4.peg.2398 | -
3-sulfolactate bisulfite-lyase | 3-Sulfolactate ⇌ Pyruvate + Sulfite | cytosol_0 | 4.4.1.24 | fig|1736349.4.peg.1252 | -
5 Methyltetrahydropteroyltri L glutamate L homocysteine S methyltransferase | Homocysteine + 5-Methyltetrahydropteroyltri-L-glutamate ⇌ L-Methionine + Tetrahydropteroyltri-L-glutamate | cytosol_0 | 2.1.1.14 | fig|1736349.4.peg.503 | -
ATP L methionine S adenosyltransferase | H2O + ATP + L-Methionine → Phosphate + PPi + S-Adenosyl-L-methionine + H+ | cytosol_0 | 2.5.1.6 | fig|1736349.4.peg.1943 | -
L-methionine:oxidized-thioredoxin S-oxidoreductase | H2O + L-Methionine + trdox ⇌ L-Methionine S-oxide + trdrd | cytosol_0 | 1.8.4.13, 1.8.4.14 | fig|1736349.4.peg.1561 | -
5-Methyltetrahydrofolate:L-homocysteine S-methyltransferase | Homocysteine + 5-Methyltetrahydrofolate ⇌ L-Methionine + Tetrahydrofolate | cytosol_0 | 2.1.1.13 | fig|1736349.4.peg.1841 | -
S-Adenosyl-L-homocysteine hydrolase | H2O + S-Adenosyl-homocysteine ⇌ Homocysteine + Adenosine | cytosol_0 | 3.3.1.1 | fig|1736349.4.peg.3490 | -
O acetyl L homoserine hydrogen sulfide S 3 amino 3 carboxypropyltransferase | H2S + O-Acetyl-L-homoserine → Acetate + Homocysteine | cytosol_0 | 2.5.1.49, 4.2.99.10 | fig|1736349.4.peg.3064 or fig|1736349.4.peg.1782 or fig|1736349.4.peg.4015 or fig|1736349.4.peg.1781 | -
3-Mercaptolactate:NAD+ oxidoreductase | NAD + 3-Mercaptolactate ⇌ NADH + H+ + Mercaptopyruvate | cytosol_0 | 1.1.1.27 | fig|1736349.4.peg.544 | -
S-Adenosylmethioninamine:putrescine 3-aminopropyltransferase | Putrescine + S-Adenosylmethioninamine → H+ + 5-Methylthioadenosine + Spermidine | cytosol_0 | 2.5.1.16 | fig|1736349.4.peg.2530 | -
S methyl 5 thioadenosine phosphate S methyl 5 thio alpha D ribosyl transferase | Phosphate + 5-Methylthioadenosine ⇌ Adenine + methylthioribose-1-phosphate | cytosol_0 | 2.4.2.28 | fig|1736349.4.peg.4209 | -
O3 acetyl L serine hydrogen sulfide 2 amino 2 carboxyethyltransferase | H2S + O-Acetyl-L-serine → Acetate + L-Cysteine | cytosol_0 | 2.5.1.47, 2.5.1.65 | fig|1736349.4.peg.3814 | -
L Cysteine hydrogen sulfide lyase deaminating pyruvate forming | H2O + L-Cysteine → NH3 + Pyruvate + H+ + H2S | cytosol_0 | 4.1.99.1, 4.4.1.1, 4.4.1.28 | fig|1736349.4.peg.3166 | -
O4 succinyl L homoserine hydrogen sulfide S 3 amino 3 carboxypropyltransferase | H2S + O-Succinyl-L-homoserine → Succinate + Homocysteine | cytosol_0 | 2.5.1.-, 2.5.1.48 | fig|1736349.4.peg.1782 or fig|1736349.4.peg.3064 or fig|1736349.4.peg.1781 | -

Subsystem: Cysteine and methionine metabolism